Gut microbiome atlas model msp_0949: Starch and sucrose metabolism
Organism: unclassified Erysipelotrichaceae (metagenomic species pangenome msp_0949)
18 reactions.
The model file names no subsystems; reactions are grouped by the subsystem or pathway that their identifiers have in BiGG, VMH, KEGG or MetaCyc, so a group may be only a fragment of its pathway.

- H2O + CELB => 2 beta-D-Glucose in the cytosol. beta-D-Glucoside glucohydrolase (EC 3.2.1.21), no gene assigned.
- H2O + CELB => 2 D-Glucose in the cytosol. 1,4-beta-D-Glucan glucohydrolase (EC 3.2.1.74, 3.2.1.21), no gene assigned.
- Maltose + Amylotriose <=> D-Glucose + Maltotetraose in the cytosol. Amylomaltase (maltotriose) (EC 2.4.1.25), no gene assigned.
- Maltose + Maltotetraose <=> D-Glucose + Maltopentaose in the cytosol. Amylomaltase (maltotetraose) (EC 2.4.1.25), no gene assigned.
- Maltose + Maltopentaose <=> D-Glucose + Maltohexaose in the cytosol. Amylomaltase (maltopentaose) (EC 2.4.1.25), no gene assigned.
- beta-D-Glucose 1-phosphate <=> beta-D-Glucose 6-phosphate in the cytosol. beta-D-Glucose 1-phosphate 1,6-phosphomutase (EC 5.4.2.6), no gene assigned.
- H+ + Sucrose + Protein N-pros-phosphohistidine => 6-Phosphosucrose + Protein histidine in the cytosol. Protein-N(pai)-phosphohistidine:sugar N(pai)-phosphotransferase (EC 2.7.1.69), no gene assigned.
- H2O + 6-Phosphosucrose => D-glucose-6-phosphate + D-Fructose in the cytosol. Sucrose 6-phosphate fructohydrolase (EC 3.2.1.26), no gene assigned.
- Phosphate + H+ + Starch <=> Glucose-1-phosphate + Amylose in the cytosol. 1,4-alpha-D-Glucan:orthophosphate alpha-D-glucosyltransferase (EC 2.4.1.1), no gene assigned.
- ATP + Glucose-1-phosphate <=> PPi + ADPglucose in the cytosol. ATP:alpha-D-glucose-1-phosphate adenyltransferase (EC 2.7.7.27), no gene assigned.
- H2O + Cyclomaltodextrin => Maltodextrin in the cytosol. Cyclomaltodextrin dextrin-hydrolase (decyclizing) (EC 3.2.1.54), no gene assigned.
- H2O + D-Glucoside => D-Glucose + ROH in the cytosol. D-Glucoside glucohydrolase (EC 3.2.1.21), no gene assigned.
- H+ + TRHL + Protein N-pros-phosphohistidine => Trehalose 6-phosphate + Protein histidine in the cytosol. rxn11965 (EC 2.7.1.69), no gene assigned.
- H2O + Trehalose 6-phosphate => D-Glucose + D-glucose-6-phosphate in the cytosol. alpha,alpha-Trehalose-6-phosphate phosphoglucohydrolase (EC 3.2.1.122, 3.2.1.93), no gene assigned.
- Starch => 4 D-Glucose + Maltose in the cytosol. 1,4-alpha-D-Glucan maltohydrolase (EC 3.2.1.2), no gene assigned.
- H2O + Maltose => 2 D-Glucose in the cytosol. alpha-D-Glucoside glucohydrolase (EC 3.2.1.20), no gene assigned.
- H+ + Maltose + Protein N-pros-phosphohistidine => maltose-6-phosphate + Protein histidine in the cytosol. Protein-N(pai)-phosphohistidine:sugar N(pai)-phosphotransferase (EC 2.7.1.69), no gene assigned.
- H2O + maltose-6-phosphate => D-Glucose + D-glucose-6-phosphate in the cytosol. Maltose-6'-phosphate 6-phosphoglucohydrolase (EC 3.2.1.122), no gene assigned.